# Haliangium ochraceum DSM 14365

Carbohydrate-active enzymes of this genome, by CAZy family (locus or protein name [GenBank protein]).
Taxonomy ID: 502025
Lineage: cellular organisms; Bacteria; Pseudomonadati; Myxococcota; Polyangia; Haliangiales; Kofleriaceae; Haliangium; Haliangium ochraceum
Glycoside Hydrolases (GH) in 45 proteins; GlycosylTransferases (GT) in 54 proteins; Polysaccharide Lyases (PL) in 1 proteins; Carbohydrate Esterases (CE) in 5 proteins; Carbohydrate-Binding Modules (CBM) in 27 proteins

GH1
  Hoch_1481 [ACY14034.1]
  Hoch_6082 [ACY18557.1]
GH3
  Hoch_1250 [ACY13810.1]
  Hoch_2072 [ACY14617.1]
  Hoch_3178 [ACY15680.1]
GH13
  Hoch_2620 [ACY15153.1]
  Hoch_4096 [ACY16594.1]
  Hoch_2667 [ACY15198.1]
  Hoch_4097 [ACY16595.1]
  Hoch_4138 [ACY16636.1]
  Hoch_4561 [ACY17052.1]
  Hoch_5156 [ACY17644.1]
  Hoch_4288 [ACY16785.1]
GH13+CBM20
  Hoch_2478 [ACY15014.1]
GH15
  Hoch_2631 [ACY15164.1]
GH16
  Hoch_3100 [ACY15605.1]
GH16+CBM32
  Hoch_4787 [ACY17277.1]
GH16+CBM6
  Hoch_4545 [ACY17037.1]
GH20
  Hoch_1475 [ACY14028.1]
GH23
  Hoch_5914 [ACY18389.1]
  Hoch_0376 [ACY13017.1]
  Hoch_4513 [ACY17006.1]
GH23+CBM50
  Hoch_1895 [ACY14442.1]
GH30+CBM92
  Hoch_6250 [ACY18721.1]
GH36
  Hoch_1987 [ACY14533.1]
GH46+CBM50+CBM50
  Hoch_2166 [ACY14711.1]
GH77
  Hoch_1931 [ACY14478.1]
  Hoch_4140 [ACY16638.1]
GH102
  Hoch_4845 [ACY17334.1]
GH113
  Hoch_3462 (fragment) [ACY15964.1]
GH171
  Hoch_3717 [ACY16217.1]
GHnc
  Hoch_5404 [ACY17888.1]
GT1
  Hoch_1292 [ACY13850.1]
  Hoch_5686 [ACY18163.1]
  Hoch_1350 [ACY13906.1]
  Hoch_6653 [ACY19119.1]
  Hoch_5139 [ACY17627.1]
GT2
  Hoch_3686 [ACY16187.1]
  Hoch_0517 [ACY13156.1]
  Hoch_4660 [ACY17151.1]
  Hoch_0422 [ACY13063.1]
  Hoch_2199 [ACY14744.1]
  Hoch_2264 [ACY14807.1]
  Hoch_3626 [ACY16128.1]
  Hoch_4485 [ACY16978.1]
  Hoch_4586 [ACY17077.1]
  Hoch_0915 [ACY13523.1]
  Hoch_1772 [ACY14321.1]
  Hoch_2936 [ACY15453.1]
  Hoch_3758 [ACY16258.1]
  Hoch_5070 [ACY17558.1]
GT4
  Hoch_0783 [ACY13399.1]
  Hoch_5824 [ACY18300.1]
  Hoch_0306 [ACY12947.1]
  Hoch_6507 [ACY18976.1]
  Hoch_5565 [ACY18047.1]
  Hoch_0207 [ACY12848.1]
  Hoch_0220 [ACY12861.1]
  Hoch_0542 [ACY13180.1]
  Hoch_5000 [ACY17489.1]
  Hoch_1971 [ACY14517.1]
  Hoch_3132 [ACY15634.1]
  Hoch_4094 [ACY16592.1]
  Hoch_4211 [ACY16709.1]
  Hoch_4703 [ACY17193.1]
  Hoch_5069 [ACY17557.1]
GT5
  Hoch_6185 [ACY18660.1]
  Hoch_4587 [ACY17078.1]
GT20
  Hoch_5768 [ACY18245.1]
GT28
  Hoch_5292 [ACY17777.1]
GT35
  Hoch_0228 [ACY12869.1]
GT51
  Hoch_5669 [ACY18146.1]
  Hoch_4435 [ACY16929.1]
  Hoch_0293 [ACY12934.1]
  Hoch_2139 [ACY14684.1]
  Hoch_3394 [ACY15896.1]
  Hoch_4161 [ACY16659.1]
  Hoch_4619 [ACY17110.1]
GT107+GT107
  Hoch_5948 [ACY18423.1]
GT117
  Hoch_0051 [ACY12693.1]
  Hoch_2436 [ACY14973.1]
GT119
  Hoch_5928 [ACY18403.1]
  Hoch_1957 [ACY14503.1]
GTnc
  Hoch_1769 [ACY14318.1]
  Hoch_3193 [ACY15695.1]
  Hoch_4036 [ACY16535.1]
PL14
  Hoch_1714 [ACY14264.1]
CE1
  Hoch_2179 [ACY14724.1]
CE4
  Hoch_5072 [ACY17560.1]
  Hoch_6465 [ACY18934.1]
CE9
  Hoch_1477 [ACY14030.1]
CE14
  Hoch_4210 [ACY16708.1]
CBM2
  Hoch_3317 [ACY15819.1]
CBM5+GH18
  Hoch_1472 [ACY14025.1]
CBM6+GH5
  Hoch_6229 (fragment) [ACY18703.1]
CBM6+GH5+CBM6
  Hoch_4284 [ACY16781.1]
CBM13
  Hoch_1625 [ACY14175.1]
CBM32
  Hoch_4786 [ACY17276.1]
CBM32+CBM32+CBM32+GH3+CBM32
  Hoch_4788 [ACY17278.1]
CBM32+GH158+CBM32
  Hoch_6675 [ACY19141.1]
CBM32+GH55
  laminarin-degrading enzyme (Hoch_1480) [ACY14033.1]
CBM38
  Hoch_2506 [ACY15042.1]
CBM48+GH13
  Hoch_4442 [ACY16936.1]
  Hoch_4560 [ACY17051.1]
  Hoch_4095 [ACY16593.1]
  Hoch_0100 [ACY12741.1]
  Hoch_5150 [ACY17638.1]
  Hoch_6129 [ACY18604.1]
CBM56+GH16
  Hoch_4347 [ACY16841.1]
CBM92
  Hoch_6701 [ACY19165.1]
CBMnc
  Hoch_0364 [ACY13005.1]
  Hoch_6053 [ACY18528.1]
  Hoch_6551 [ACY19019.1]